Organism: Sarcophilus harrisii. Proteins placed by automatic annotation (unreviewed entries).

Sub-pathway: (S)-3-hydroxy-3-methylglutaryl-CoA from 3-isovaleryl-CoA
Step 1 of 3: isovaleryl-CoA dehydrogenase (EC 1.3.8.4); short-chain acyl-CoA dehydrogenase (EC 1.3.8.1). Genes: IVD (A0A7N4NHV1)
  3-methylbutanoyl-CoA + oxidized [electron-transfer flavoprotein] + H(+) = 3-methylbut-2-enoyl-CoA + reduced [electron-transfer flavoprotein] [RHEA:12276]
  pentanoyl-CoA + oxidized [electron-transfer flavoprotein] + H(+) = (2E)-pentenoyl-CoA + reduced [electron-transfer flavoprotein] [RHEA:43456]
  butanoyl-CoA + oxidized [electron-transfer flavoprotein] + H(+) = (2E)-butenoyl-CoA + reduced [electron-transfer flavoprotein] [RHEA:24004]
  hexanoyl-CoA + oxidized [electron-transfer flavoprotein] + H(+) = (2E)-hexenoyl-CoA + reduced [electron-transfer flavoprotein] [RHEA:43464]
Step 1 of 3: isovaleryl-CoA dehydrogenase (EC 1.3.8.4); short-chain acyl-CoA dehydrogenase (EC 1.3.8.1). Genes: IVD (A0A7N4NGV3)
  3-methylbutanoyl-CoA + oxidized [electron-transfer flavoprotein] + H(+) = 3-methylbut-2-enoyl-CoA + reduced [electron-transfer flavoprotein] [RHEA:12276]
  hexanoyl-CoA + oxidized [electron-transfer flavoprotein] + H(+) = (2E)-hexenoyl-CoA + reduced [electron-transfer flavoprotein] [RHEA:43464]
  pentanoyl-CoA + oxidized [electron-transfer flavoprotein] + H(+) = (2E)-pentenoyl-CoA + reduced [electron-transfer flavoprotein] [RHEA:43456]
  butanoyl-CoA + oxidized [electron-transfer flavoprotein] + H(+) = (2E)-butenoyl-CoA + reduced [electron-transfer flavoprotein] [RHEA:24004]
Step 2 of 3: methylcrotonoyl-CoA carboxylase (EC 6.4.1.4). Genes: MCCC2 (G3VQD1), LOC100934782 (G3WX11)
  3-methylbut-2-enoyl-CoA + hydrogencarbonate + ATP = 3-methyl-(2E)-glutaconyl-CoA + ADP + phosphate + H(+) [RHEA:13589]

Pathway: L-leucine degradation (amino-acid degradation) in Sarcophilus harrisii.
